# Clade-specific metabolism > Brassicaceae > glucosinolate biosynthesis > gamma-glutamyl peptidase

Organism: Triticum dicoccoides
Source: MapMan bin assignment (PLAZA 5.0)

Genes assigned to this bin (8):
- TRIDC4AG044000
- TRIDC5AG035510
- LOC119316287 (gamma-glutamyl peptidase 5-like)
- LOC119309615 (gamma-glutamyl peptidase 3-like)
- TRIDC5BG037360
- LOC119325600 (gamma-glutamyl peptidase 5-like)
- TRIDC4BG004790
- LOC119299571 (gamma-glutamyl peptidase 3-like)

Identifier: 30.1.1.7
Parent bin: Clade-specific metabolism > Brassicaceae > glucosinolate biosynthesis
